FoF1-type ATP synthase in Caloramator E03

Genome GCF_006016075.1 (Clostridia); 1 of 12 orthologous groups present.

- AtpE, FoF1-type ATP synthase, membrane subunit c/Archaeal/vacuolar-type H+-ATPase, subunit K (COG0636; EC 7.1.2.2): FDN13_RS04540 (WP_138979116.1, 139 aa)
  ATP + H2O + 4 H(+)(in) = ADP + phosphate + 5 H(+)(out)
Not found in this genome: AtpA (COG0056), AtpD (COG0055), AtpG (COG0224), AtpH (COG0712), AtpC (COG0355), AtpB (COG0356), AtpF (COG0711), AtpI (COG3312), AtpZ (COG5336), Atp1 (COG5756), AtpR (COG5757)
